Path2Models BMID000000141781: Reactions with no subsystem (part 3 of 7)
Organism: Burkholderia sp. (strain CCGE1002)
918 reactions and 931 genes.

258. MNXR20342_i, EC 4.2.1.59
   H2O + a trans-Δ2-decenoyl-[acp] <=> an (R)-3-hydroxydecanoyl-[acp]  (intracellular)
   Genes: MetaCyc_GJ7J_2312_MONOMER

259. MNXR64037_i, EC 1.1.1.100
   H(+) + a cis,cis-delta9,21-3-oxo-C40:2-[acp] + NADPH <=> a cis,cis-delta9,21-3-hydroxyC40:2-[acp] + NADP(+)  (intracellular)
   Genes: MetaCyc_GJ7J_2182_MONOMER or MetaCyc_GJ7J_2311_MONOMER

260. MNXR64011_i, EC 1.1.1.100
   H(+) + a cis,cis-delta13,31-3-oxo-C50:2-[acp] + NADPH <=> a cis,cis-delta13,31-3-hydroxy C50:2-[acp] + NADP(+)  (intracellular)
   Genes: MetaCyc_GJ7J_2182_MONOMER or MetaCyc_GJ7J_2311_MONOMER

261. MNXR23878_i, EC 1.1.1.100
   H(+) + NADPH + a 3-oxo-myristoyl-[acp] <=> NADP(+) + an (3R)-3-hydroxymyristoyl-[acp]  (intracellular)
   Genes: MetaCyc_GJ7J_2182_MONOMER or MetaCyc_GJ7J_2311_MONOMER

262. MNXR38095_i, EC 2.3.1.129
   UDP-N-acetyl-alpha-D-glucosamine(2-) + an (3R)-3-hydroxymyristoyl-[acp] <=> UDP-3-O-[(3R)-3-hydroxytetradecanoyl]-N-acetyl-alpha-D-glucosamine + holo-[acyl-carrier protein]  (intracellular)
   Genes: MetaCyc_GJ7J_1785_MONOMER

263. MNXR62128_i, EC 2.3.1.184
   H(+) + 5'-S-methyl-5'-thioadenosine + N-(3-oxododecanoyl)homoserine lactone + holo-[acyl-carrier protein] <=> S-adenosyl-L-methionine + a 3-oxo-dodecanoyl-[acp]  (intracellular)

264. MNXR37883_i, EC 2.3.1.41
   CO(2) + a 3-oxo-dodecanoyl-[acp] + holo-[acyl-carrier protein] <=> a decanoyl-[acp] + a malonyl-[acp]  (intracellular)
   Genes: MetaCyc_GJ7J_2180_MONOMER or MetaCyc_GJ7J_2309_MONOMER or MetaCyc_GJ7J_2310_MONOMER or MetaCyc_GJ7J_2313_MONOMER

265. MNXR23951_i, EC 1.3.1.9
   H(+) + NADH(2-) + a trans-Δ2-decenoyl-[acp] <=> a decanoyl-[acp] + NAD(+)  (intracellular)

266. MNXR63795_i, EC 2.3.1.41
   H(+) + a decanoyl-[acp] + malonyl-CoA <=> CoA + CO(2) + a 3-oxo-dodecanoyl-[acp]  (intracellular)
   Genes: MetaCyc_GJ7J_2180_MONOMER or MetaCyc_GJ7J_2309_MONOMER or MetaCyc_GJ7J_2310_MONOMER or MetaCyc_GJ7J_2313_MONOMER or MetaCyc_GJ7J_2184_MONOMER

267. MNXR20389_i, EC 1.4.4.2
   glycine + a [glycine-cleavage complex H protein] N6-lipoyl-L-lysine <=> a [glycine-cleavage complex H protein] N6-aminomethyldihydrolipoyl-L-lysine + CO(2)  (intracellular)
   Genes: MetaCyc_GJ7J_3157_MONOMER

268. MNXR20390_i, EC 2.1.2.10
   a [glycine-cleavage complex H protein] N6-aminomethyldihydrolipoyl-L-lysine + (6S)-5,6,7,8-tetrahydrofolate <=> a [glycine-cleavage complex H protein] N6-dihydrolipoyl-L-lysine + NH4(+) + (6R)-5,10-methylenetetrahydrofolate  (intracellular)
   Genes: MetaCyc_GJ7J_3155_MONOMER

269. MNXR23378_i, EC 1.8.1.4
   H(+) + NADH(2-) + a [glycine-cleavage complex H protein] N6-lipoyl-L-lysine <=> a [glycine-cleavage complex H protein] N6-dihydrolipoyl-L-lysine + NAD(+)  (intracellular)
   Genes: MetaCyc_GJ7J_1215_MONOMER or MetaCyc_GJ7J_1932_MONOMER

270. RXN66-479
   phytenal: C20H38O + NAD(+) + H2O <=> phytenate: C20H37O2 + NADH(2-) + 2 H(+)  (intracellular)
   Genes: MetaCyc_GJ7J_7063_MONOMER or MetaCyc_GJ7J_793_MONOMER or MetaCyc_GJ7J_800_MONOMER

271. MNXR61443_i, EC 1.1.1.178
   H(+) + NADH(2-) + 2-methylacetoacetyl-CoA(4-) <=> 2-methyl-3-hydroxybutyryl-CoA + NAD(+)  (intracellular)
   Genes: MetaCyc_GJ7J_2509_MONOMER

272. MNXR64201_i, EC 4.2.1.17
   H2O + 2-methylbut-2-enoyl-CoA <=> 2-methyl-3-hydroxybutyryl-CoA  (intracellular)
   Genes: MetaCyc_GJ7J_5840_MONOMER or MetaCyc_GJ7J_5863_MONOMER or MetaCyc_GJ7J_4140_MONOMER or MetaCyc_GJ7J_4154_MONOMER or MetaCyc_GJ7J_4285_MONOMER or MetaCyc_GJ7J_4286_MONOMER or MetaCyc_GJ7J_4381_MONOMER or MetaCyc_GJ7J_5055_MONOMER or MetaCyc_GJ7J_5619_MONOMER or MetaCyc_GJ7J_224_MONOMER or MetaCyc_GJ7J_388_MONOMER or MetaCyc_GJ7J_559_MONOMER or MetaCyc_GJ7J_993_MONOMER or MetaCyc_GJ7J_1338_MONOMER or MetaCyc_GJ7J_2263_MONOMER or MetaCyc_GJ7J_2803_MONOMER or MetaCyc_GJ7J_988_MONOMER

273. (S)-3-methyl-2-oxopentanoate:NAD+ 2-oxidoreductase (CoA-methylbutanoylating), EC 1.2.1.-, 1.2.1.25
   CoA + (S)-3-methyl-2-oxovalerate + NAD(+) <=> NADH(2-) + CO(2) + 2-methylbutanoyl-CoA  (intracellular)
   Genes: MetaCyc_GJ7J_6039_MONOMER
   KEGG R03171

274. MNXR11510_i, EC 6.3.4.6
   2 H(+) + urea-1-carboxylate + ADP + phosphate <=> urea + CO(2) + H2O + ATP  (intracellular)
   Genes: MetaCyc_GJ7J_2619_MONOMER or MetaCyc_GJ7J_3030_MONOMER

275. MNXR24112_i, EC 1.2.4.1
   H(+) + pyruvate + a [pyruvate dehydrogenase E2 protein] N6-lipoyl-L-lysine <=> CO(2) + a [pyruvate dehydrogenase E2 protein] N6-S-acetyldihydrolipoyl-L-lysine  (intracellular)
   Genes: MetaCyc_GJ7J_6040_MONOMER or MetaCyc_GJ7J_6763_MONOMER

276. MNXR62612_i
   Thiamine diphosphate + a [pyruvate dehydrogenase E2 protein] N6-S-acetyldihydrolipoyl-L-lysine <=> a [pyruvate dehydrogenase E2 protein] N6-lipoyl-L-lysine + 2-Hydroxyethyl-ThPP  (intracellular)
   Genes: MetaCyc_GJ7J_6040_MONOMER or MetaCyc_GJ7J_6763_MONOMER

277. MNXR24110_i, EC 1.8.1.4
   H(+) + NADH(2-) + a [pyruvate dehydrogenase E2 protein] N6-lipoyl-L-lysine <=> a [pyruvate dehydrogenase E2 protein] N6-dihydrolipoyl-L-lysine + NAD(+)  (intracellular)
   Genes: MetaCyc_GJ7J_1215_MONOMER or MetaCyc_GJ7J_1932_MONOMER

278. MNXR24111_i, EC 2.3.1.12
   CoA + a [pyruvate dehydrogenase E2 protein] N6-S-acetyldihydrolipoyl-L-lysine <=> a [pyruvate dehydrogenase E2 protein] N6-dihydrolipoyl-L-lysine + acetyl-CoA(4-)  (intracellular)

279. MNXR63113_i, EC 2.3.1.16
   CoA + 3-oxodecanoyl-CoA <=> acetyl-CoA(4-) + octanoyl-CoA(4-)  (intracellular)

280. MNXR21332_i, EC 2.3.1.16
   CoA + 4-hydroxybenzoyl-acetyl-CoA <=> acetyl-CoA(4-) + 4-hydroxybenzoyl-CoA(4-)  (intracellular)
   Genes: MetaCyc_GJ7J_4157_MONOMER or MetaCyc_GJ7J_1498_MONOMER

281. MNXR62627_i, EC 2.3.1.16
   CoA + 3-oxohexanoyl-CoA <=> acetyl-CoA(4-) + butanoyl-CoA  (intracellular)

282. MNXR22325_i, EC 2.3.1.16
   CoA + 3,22-dioxochol-4-en-24-oyl-CoA <=> acetyl-CoA(4-) + 3-oxo-23,24-bisnorchol-4-en-22-oyl-CoA  (intracellular)
   Genes: MetaCyc_GJ7J_4157_MONOMER or MetaCyc_GJ7J_1498_MONOMER

283. MNXR63950_i, EC 2.3.1.16, 2.3.1.n11
   CoA + 3-oxo-5,6-dehydrosuberyl-CoA <=> acetyl-CoA(4-) + 2,3-dehydroadipyl-CoA  (intracellular)
   Genes: MetaCyc_GJ7J_3553_MONOMER

284. MNXR63951_i, EC 4.2.1.17
   H2O + 2,3-dehydroadipyl-CoA <=> 3-hydroxyadipyl-CoA  (intracellular)
   Genes: MetaCyc_GJ7J_5840_MONOMER or MetaCyc_GJ7J_5863_MONOMER or MetaCyc_GJ7J_4140_MONOMER or MetaCyc_GJ7J_4154_MONOMER or MetaCyc_GJ7J_4285_MONOMER or MetaCyc_GJ7J_4286_MONOMER or MetaCyc_GJ7J_4381_MONOMER or MetaCyc_GJ7J_5055_MONOMER or MetaCyc_GJ7J_5619_MONOMER or MetaCyc_GJ7J_224_MONOMER or MetaCyc_GJ7J_388_MONOMER or MetaCyc_GJ7J_559_MONOMER or MetaCyc_GJ7J_993_MONOMER or MetaCyc_GJ7J_1338_MONOMER or MetaCyc_GJ7J_2263_MONOMER or MetaCyc_GJ7J_2803_MONOMER or MetaCyc_GJ7J_988_MONOMER

285. MNXR63203_i
   H(+) + 3-hydroxyadipyl-CoA <=> 3,6-lactone of 3-hydroxyadinyl-CoA + H2O  (intracellular)

286. MNXR61851_i, EC 2.3.1.9
   CoA + acetoacetyl-CoA <=> 2 acetyl-CoA(4-)  (intracellular)
   Genes: MetaCyc_GJ7J_387_MONOMER or MetaCyc_GJ7J_1230_MONOMER or MetaCyc_GJ7J_1440_MONOMER or MetaCyc_GJ7J_5748_MONOMER or MetaCyc_GJ7J_4147_MONOMER or MetaCyc_GJ7J_200_MONOMER or MetaCyc_GJ7J_1434_MONOMER

287. MNXR62028_i, EC 2.3.1.9
   CoA + 2-methylacetoacetyl-CoA(4-) <=> acetyl-CoA(4-) + propanoyl-CoA  (intracellular)
   Genes: MetaCyc_GJ7J_387_MONOMER or MetaCyc_GJ7J_1230_MONOMER or MetaCyc_GJ7J_1440_MONOMER or MetaCyc_GJ7J_5748_MONOMER or MetaCyc_GJ7J_4147_MONOMER or MetaCyc_GJ7J_200_MONOMER or MetaCyc_GJ7J_1434_MONOMER

288. MNXR62625_i, EC 2.3.1.9
   CoA + β-ketovaleryl-CoA <=> acetyl-CoA(4-) + propanoyl-CoA  (intracellular)
   Genes: MetaCyc_GJ7J_387_MONOMER or MetaCyc_GJ7J_1230_MONOMER or MetaCyc_GJ7J_1440_MONOMER or MetaCyc_GJ7J_5748_MONOMER or MetaCyc_GJ7J_4147_MONOMER or MetaCyc_GJ7J_200_MONOMER or MetaCyc_GJ7J_1434_MONOMER

289. MNXR62077_i, EC 6.2.1.17
   diphosphate(3-) + AMP + propanoyl-CoA <=> CoA + ATP + propionate  (intracellular)
   Genes: MetaCyc_GJ7J_2070_MONOMER

290. MNXR62331_i, EC 1.2.1.27
   H(+) + NADH(2-) + bicarbonate + propanoyl-CoA <=> CoA + H2O + NAD(+) + (S)-methylmalonate semialdehyde  (intracellular)

291. RXN-14056
   (R)-methylmalonate-semialdehyde <=> (S)-methylmalonate semialdehyde  (intracellular)

292. MNXR61624_i, EC 1.2.1.-
   CoA + 4-methyl-2-oxopentanoate + NAD(+) <=> NADH(2-) + CO(2) + isovaleryl-CoA  (intracellular)
   Genes: MetaCyc_GJ7J_6039_MONOMER

293. MNXR61462_i, EC 1.2.2.4
   2 H(+) + 2 ferrocytochrome b-561 + CO(2) <=> 2 ferricytochrome b-561 + H2O + carbon monoxide  (intracellular)
   Genes: MetaCyc_GJ7J_86_MONOMER or MetaCyc_GJ7J_2573_MONOMER

294. MNXR58298_i, EC 1.2.99.2
   H2O + carbon monoxide + an oxidized electron acceptor <=> CO(2) + AH2  (intracellular)
   Genes: MetaCyc_GJ7J_86_MONOMER or MetaCyc_GJ7J_2573_MONOMER

295. MNXR62000_i
   pyruvate + AH2 <=> (S)-lactate + an oxidized electron acceptor  (intracellular)
   Genes: MetaCyc_GJ7J_3818_MONOMER or MetaCyc_GJ7J_4121_MONOMER

296. MNXR57578_i, EC 4.1.99.19
   2 H(+) + 2-iminoacetate + 5'-deoxyadenosine + L-methionine zwitterion + 4-methylphenol + an oxidized electron acceptor <=> S-adenosyl-L-methionine + AH2 + L-tyrosine zwitterion  (intracellular)

297. MNXR58323_i, EC 1.14.19.-, 1.14.19.6
   2 H2O + linoleate + an oxidized electron acceptor <=> AH2 + oleate + dioxygen  (intracellular)
   Genes: MetaCyc_GJ7J_6785_MONOMER or MetaCyc_GJ7J_4331_MONOMER or MetaCyc_GJ7J_2446_MONOMER

298. AMP,sulfite:acceptor oxidoreductase (adenosine-5'-phosphosulfate-forming), EC 1.8.99.2
   2 H(+) + AMP + HSO(3)(-) + an oxidized electron acceptor <=> AH2 + adenosine 5'-phosphosulfate  (intracellular)
   Genes: MetaCyc_GJ7J_701_MONOMER
   KEGG R00860

299. MNXR62088_i
   (O(3)S.S.SO(3))(2-) + AH2 + HSO(3)(-) <=> trioxidosulfanidosulfate(1-) + 2 HSO(3)(-) + an oxidized electron acceptor  (intracellular)

300. (S)-2-hydroxy-2-phenylacetate:acceptor 2-oxidoreductase, EC 1.1.99.31
   AH2 + phenylglyoxylate <=> (S)-mandelate + an oxidized electron acceptor  (intracellular)
   Genes: MetaCyc_GJ7J_6248_MONOMER
   KEGG R03793

301. MNXR62055_i, EC 1.14.-.-
   H2O + 3-demethylubiquinol-8 + an oxidized electron acceptor <=> 5-methoxy-2-methyl-3-octaprenylhydroquinone + AH2 + dioxygen  (intracellular)
   Genes: MetaCyc_GJ7J_2822_MONOMER

302. MNXR36762_i, EC 2.1.1.201
   H(+) + 5-methoxy-2-methyl-3-octaprenylhydroquinone + S-adenosyl-L-homocysteine <=> S-adenosyl-L-methionine + 6-methoxy-2-octaprenylhydroquinone  (intracellular)
   Genes: MetaCyc_GJ7J_374_MONOMER

303. S-adenosyl-L-methionine:(E)-prop-1-ene-1,2,3-tricarboxylate 2'-O-methyltransferase, EC 2.1.1.144
   trans-aconitate(3-) + S-adenosyl-L-methionine <=> S-adenosyl-L-homocysteine + (2E)-3-(methoxycarbonyl)pent-2-enedioate(2-)  (intracellular)
   Genes: MetaCyc_GJ7J_1564_MONOMER
   KEGG R05763

304. MNXR36765_i, EC 2.1.1.131
   2 H(+) + precorrin-4(8-) + S-adenosyl-L-homocysteine <=> S-adenosyl-L-methionine + precorrin-3B  (intracellular)
   Genes: MetaCyc_GJ7J_4034_MONOMER

305. MNXR37816_i, EC 2.1.1.131
   H(+) + S-adenosyl-L-methionine + cobalt-precorrin-3 <=> S-adenosyl-L-homocysteine + cobalt-precorrin-4  (intracellular)
   Genes: MetaCyc_GJ7J_119_MONOMER or MetaCyc_GJ7J_2189_MONOMER or MetaCyc_GJ7J_4034_MONOMER

306. MNXR37817_i, EC 2.1.1.133
   S-adenosyl-L-homocysteine + cobalt-precorrin-5A <=> S-adenosyl-L-methionine + cobalt-precorrin-4  (intracellular)
   Genes: MetaCyc_GJ7J_4027_MONOMER

307. RXN-13826
   precorrin-7: C44H52N4O14 + S-adenosyl-L-methionine <=> precorrin-8X(7-) + S-adenosyl-L-homocysteine + 2 H(+)  (intracellular)
   Genes: MetaCyc_GJ7J_4030_MONOMER

308. MNXR19361_i, EC 2.1.1.77
   H(+) + S-adenosyl-L-homocysteine + a protein L-β-isoaspartate α-methyl ester <=> S-adenosyl-L-methionine + a [protein]-L-β-isoaspartate  (intracellular)
   Genes: MetaCyc_GJ7J_6576_MONOMER or MetaCyc_GJ7J_686_MONOMER or MetaCyc_GJ7J_1425_MONOMER

309. MNXR4115_i, EC 2.1.1.130
   H(+) + precorrin-3A(7-) + S-adenosyl-L-homocysteine <=> S-adenosyl-L-methionine + precorrin-2(7-)  (intracellular)
   Genes: MetaCyc_GJ7J_4033_MONOMER

310. MNXR63613_i, EC 4.99.1.3
   4 H(+) + cobalt-precorrin-2 <=> precorrin-2(7-) + Co(2+)  (intracellular)

311. MNXR6043_i, EC 2.1.1.107
   S-adenosyl-L-homocysteine + precorrin-2(7-) <=> S-adenosyl-L-methionine + precorrin-1(8-)  (intracellular)
   Genes: MetaCyc_GJ7J_2075_MONOMER

312. S-adenosyl-L-methionine:uroporphyrinogen-III C-methyltransferase, EC 2.1.1.107
   H(+) + S-adenosyl-L-homocysteine + precorrin-1(8-) <=> S-adenosyl-L-methionine + uroporphyrinogen III(8-)  (intracellular)
   Genes: MetaCyc_GJ7J_3872_MONOMER
   KEGG R07237

313. MNXR19339_i, EC 2.1.1.100
   S-adenosyl-L-homocysteine + a protein c-terminal s-farnesyl-l-cysteine methyl ester <=> S-adenosyl-L-methionine + a protein c-terminal S-farnesyl-L-cysteine  (intracellular)
   Genes: MetaCyc_GJ7J_3739_MONOMER

314. MNXR62447_i, EC 3.4.24.84
   a peptide + a protein c-terminal S-farnesyl-L-cysteine <=> a protein S-farnesyl-L-cysteine  (intracellular)
   Genes: MetaCyc_GJ7J_2242_MONOMER

315. MNXR61903_i, EC 2.1.1.80
   S-adenosyl-L-methionine + peptidyl-glutamate <=> a protein-L-glutamate--O5-methyl-ester + S-adenosyl-L-homocysteine  (intracellular)
   Genes: MetaCyc_GJ7J_6569_MONOMER or MetaCyc_GJ7J_3115_MONOMER

316. MNXR62022_i, EC 3.1.1.61
   methanol + peptidyl-glutamate <=> a protein-L-glutamate--O5-methyl-ester + H2O  (intracellular)
   Genes: MetaCyc_GJ7J_6568_MONOMER or MetaCyc_GJ7J_4051_MONOMER or MetaCyc_GJ7J_3113_MONOMER

317. MNXR49860_i, EC 2.8.1.-
   H(+) + S-adenosyl-L-homocysteine + 5'-deoxyadenosine + L-methionine zwitterion + an unsulfurated sulfur acceptor + 2-methylthio-N-6-isopentyl adenosine-37 tRNA <=> 2 S-adenosyl-L-methionine + N-6-isopentyl adenosine-37 tRNA + S-sulfanyl-[acceptor]  (intracellular)
   Genes: MetaCyc_GJ7J_5279_MONOMER or MetaCyc_GJ7J_2649_MONOMER

318. MNXR49618_i
   an L-cysteine desulfurase + S-sulfanyl-[acceptor] <=> an [L-cysteine desulfurase]-S-sulfanyl-L-cysteine + a sulfur acceptor  (intracellular)
   Genes: MetaCyc_GJ7J_1922_MONOMER

319. MNXR24160_i, EC 2.8.1.7
   L-cysteine zwitterion + an L-cysteine desulfurase <=> L-alanine zwitterion + an [L-cysteine desulfurase]-S-sulfanyl-L-cysteine  (intracellular)
   Genes: MetaCyc_GJ7J_1922_MONOMER

320. MNXR22265_i
   AMP + an L-cysteine desulfurase + a thiocarboxy-adenylated-[ThiS-Protein] <=> an [L-cysteine desulfurase]-S-sulfanyl-L-cysteine + a carboxy-adenylated-[ThiS sulfur-carrier protein]  (intracellular)

321. MNXR22178_i, EC 2.8.1.11
   a carboxy-adenylated small subunit of molybdopterin synthase + an [L-cysteine desulfurase]-S-sulfanyl-L-cysteine <=> a thiocarboxylated small subunit of molybdopterin synthase + AMP + an L-cysteine desulfurase  (intracellular)

322. MNXR63500_i, EC 2.8.1.12
   2 a small subunit of molybdopterin synthase + molybdopterin(3-) <=> 2 a thiocarboxylated small subunit of molybdopterin synthase + precursor Z + H2O  (intracellular)
   Genes: MetaCyc_GJ7J_1402_MONOMER

323. MNXR9544_i, EC 4.1.99.18
   diphosphate(3-) + precursor Z <=> GTP  (intracellular)
   Genes: MetaCyc_GJ7J_2196_MONOMER

324. MNXR24016_i
   a ThiI sulfur-carrier protein + AMP + a thiocarboxy-adenylated-[ThiS-Protein] <=> a [ThiI sulfur-carrier protein]-S-sulfanylcysteine + a carboxy-adenylated-[ThiS sulfur-carrier protein]  (intracellular)

325. MNXR49832_i, EC 2.8.1.7
   L-cysteine zwitterion + a [ThiI sulfur-carrier protein]-L-cysteine <=> a [ThiI sulfur-carrier protein]-S-sulfanylcysteine + L-alanine zwitterion  (intracellular)
   Genes: MetaCyc_GJ7J_1922_MONOMER

326. MNXR62633_i, EC 2.8.1.7
   H(+) + L-cysteine zwitterion + a sulfur acceptor <=> L-alanine zwitterion + S-sulfanyl-[acceptor]  (intracellular)
   Genes: MetaCyc_GJ7J_1922_MONOMER

327. MNXR49040_i, EC 2.8.1.6
   H(+) + biotin + 2 5'-deoxyadenosine + 2 L-methionine zwitterion + an unsulfurated sulfur acceptor <=> dethiobiotin(1-) + 2 S-adenosyl-L-methionine + S-sulfanyl-[acceptor]  (intracellular)
   Genes: MetaCyc_GJ7J_192_MONOMER

328. MNXR24120_i, EC 2.4.99.17
   2 H(+) + an epoxyqueuosine34 in tRNA + adenine + L-methionine zwitterion <=> a 7-aminomethyl-7-deazaguanosine34 in tRNA + S-adenosyl-L-methionine  (intracellular)
   Genes: MetaCyc_GJ7J_482_MONOMER

329. MNXR63854_i, EC 2.4.2.29
   7-ammoniomethyl-7-deazaguanine + a guanine34 in tRNA <=> a 7-aminomethyl-7-deazaguanosine34 in tRNA + guanine  (intracellular)
   Genes: MetaCyc_GJ7J_481_MONOMER

330. MNXR62085_i, EC 2.4.2.29
   H(+) + queuine + a guanine34 in tRNA <=> guanine + queuosine at position 34 of a tRNA  (intracellular)
   Genes: MetaCyc_GJ7J_481_MONOMER

331. MNXR49556_i
   an epoxyqueuosine34 in tRNA <=> queuosine at position 34 of a tRNA  (intracellular)
   Genes: MetaCyc_GJ7J_2522_MONOMER

332. S-adenosyl-L-methionine:tRNA 5-methylaminomethyl-2-thiouridine methyltransferase, EC 2.1.1.61
   H(+) + S-adenosyl-L-homocysteine + tRNA containing 5-methylaminomethyl-2-thiouridylate <=> S-adenosyl-L-methionine + a tRNA containing 5-aminomethyl-2-thiouridine  (intracellular)
   Genes: MetaCyc_GJ7J_461_MONOMER
   KEGG R00601

333. MNXR710_i, EC 2.1.1.163
   H(+) + S-adenosyl-L-homocysteine + menaquinol-8 <=> S-adenosyl-L-methionine + 2-demethylmenaquinol-8  (intracellular)
   Genes: MetaCyc_GJ7J_3788_MONOMER or MetaCyc_GJ7J_4780_MONOMER or MetaCyc_GJ7J_4781_MONOMER or MetaCyc_GJ7J_4782_MONOMER or MetaCyc_GJ7J_374_MONOMER

334. MNXR49698_i, EC 2.1.1.-
   S-adenosyl-L-homocysteine + a methylated methyl acceptor <=> S-adenosyl-L-methionine + a demethylated methyl acceptor  (intracellular)

335. S-Adenosyl-L-methionine:unsaturated-phospholipid methyltransferase (cyclizing), EC 2.1.1.79
   H(+) + S-adenosyl-L-homocysteine + a phospholipid cyclopropane fatty acid <=> a phospholipid olefinic fatty acid + S-adenosyl-L-methionine  (intracellular)
   Genes: MetaCyc_GJ7J_2530_MONOMER
   KEGG R03411

336. MNXR57541_i, EC 2.1.1.221
   H(+) + S-adenosyl-L-homocysteine + N1-methylguanine9 in tRNA <=> guanine9 in tRNA + S-adenosyl-L-methionine  (intracellular)
   Genes: MetaCyc_GJ7J_2248_MONOMER

337. MNXR57540_i, EC 2.1.1.228
   H(+) + S-adenosyl-L-homocysteine + N1-methylguanine37 in tRNA <=> guanine37 in tRNA + S-adenosyl-L-methionine  (intracellular)
   Genes: MetaCyc_GJ7J_2248_MONOMER

338. MNXR24845_i, EC 2.1.1.33
   S-adenosyl-L-homocysteine + N7-methylguanine46 in tRNA <=> guanine46 in tRNA + S-adenosyl-L-methionine  (intracellular)
   Genes: MetaCyc_GJ7J_2384_MONOMER

339. MNXR9219_i, EC 2.1.1.196
   2 H(+) + S-adenosyl-L-methionine + cobalt-precorrin-7 <=> CO(2) + S-adenosyl-L-homocysteine + cobalt-precorrin-8x  (intracellular)

340. MNXR37818_i
   cobalt-precorrin-8x <=> cobyrinate  (intracellular)
   Genes: MetaCyc_GJ7J_4032_MONOMER

341. MNXR63614_i, EC 6.3.5.11
   2 H2O + 2 ATP + 2 L-glutamine zwitterion + cobyrinate <=> 3 H(+) + 2 ADP + 2 L-glutamate + 2 phosphate + cob(II)yrinic acid a,c diamide(4-)  (intracellular)
   Genes: MetaCyc_GJ7J_6898_MONOMER or MetaCyc_GJ7J_6366_MONOMER or MetaCyc_GJ7J_4077_MONOMER or MetaCyc_GJ7J_5184_MONOMER or MetaCyc_GJ7J_696_MONOMER or MetaCyc_GJ7J_732_MONOMER or MetaCyc_GJ7J_3180_MONOMER

342. MNXR62101_i, EC 1.16.8.1
   3 H(+) + flavin mononucleotide + 2 cob(I)yrinate a,c-diamide <=> FMNH2 + 2 cob(II)yrinic acid a,c diamide(4-)  (intracellular)
   Genes: MetaCyc_GJ7J_3869_MONOMER

343. MNXR55404_i, EC 1.14.14.5
   H(+) + H2O + glycolaldehyde + flavin mononucleotide + HSO(3)(-) <=> 2-hydroxyethane-1-sulfonate + FMNH2 + dioxygen  (intracellular)
   Genes: MetaCyc_GJ7J_5937_MONOMER or MetaCyc_GJ7J_5944_MONOMER or MetaCyc_GJ7J_1340_MONOMER

344. MNXR55407_i, EC 1.14.14.5
   H(+) + butanal + H2O + flavin mononucleotide + HSO(3)(-) <=> FMNH2 + dioxygen + butane-1-sulfonate  (intracellular)
   Genes: MetaCyc_GJ7J_5937_MONOMER or MetaCyc_GJ7J_5944_MONOMER or MetaCyc_GJ7J_1340_MONOMER

345. nitrilotriacetate,FMNH2:oxygen oxidoreductase (glyoxylate-forming), EC 1.14.14.10
   H2O + ammoniodiacetate + flavin mononucleotide + glyoxylate <=> FMNH2 + dioxygen + nitrilotriacetate  (intracellular)
   Genes: MetaCyc_GJ7J_5975_MONOMER
   KEGG R09798

346. MNXR23444_i, EC 1.14.99.40
   H(+) + NADH(2-) + FMNH2 + dioxygen <=> 5,6-dimethylbenzimidazole + D-erythrose 4-phosphate(2-) + unknown + NAD(+)  (intracellular)
   Genes: MetaCyc_GJ7J_3869_MONOMER

347. MNXR24134_i
   selenophosphate + tRNA containing 5-methylaminomethyl-2-thiouridylate <=> tRNA containing 5-methylaminomethyl-2-selenouridine + unknown  (intracellular)
   Genes: MetaCyc_GJ7J_5436_MONOMER

348. MNXR24001_i, EC 1.2.1.3
   H2O + NAD(+) + 3-dimethylsulfoniopropionaldehyde <=> 2 H(+) + NADH(2-) + S,S-dimethyl-beta-propiothetin  (intracellular)
   Genes: MetaCyc_GJ7J_7063_MONOMER or MetaCyc_GJ7J_793_MONOMER or MetaCyc_GJ7J_800_MONOMER

349. MNXR22555_i, EC 1.2.1.3
   H2O + D-glyceraldehyde 3-phosphate + NAD(+) <=> 2 H(+) + NADH(2-) + 3-phospho-D-glycerate  (intracellular)
   Genes: MetaCyc_GJ7J_7063_MONOMER or MetaCyc_GJ7J_793_MONOMER or MetaCyc_GJ7J_800_MONOMER

350. 3-methyl-2-oxobutanoate:NAD+ oxidoreductase (CoA-mehtylpropanoylating), EC 1.2.1.25
   CoA + 3-methyl-2-oxobutanoate + NAD(+) <=> NADH(2-) + CO(2) + isobutyryl-CoA  (intracellular)
   Genes: MetaCyc_GJ7J_6039_MONOMER
   KEGG R01210

351. MNXR62640_i, EC 2.5.1.3
   2 H(+) + 2-Methyl-4-amino-5-hydroxymethylpyrimidine diphosphate + 2-(2-carboxy-4-methylthiazol-5-yl)ethyl phosphate <=> diphosphate(3-) + CO(2) + thiamine(1+) monophosphate(2-)  (intracellular)
   Genes: MetaCyc_GJ7J_2890_MONOMER

352. N-carbamoyl-L-amino acid amidohydrolase, EC 3.5.1.87
   CO(2) + NH4(+) + an L-amino acid <=> N-carbamoyl-L-amino acid + H2O  (intracellular)
   Genes: MetaCyc_GJ7J_6445_MONOMER
   KEGG R05782

353. MNXR61463_i, EC 1.2.4.4
   H(+) + 3-methyl-2-oxobutanoate + an [apo BCAA dehydrogenase E2 protein] N6-lipoyl-L-lysine <=> an [apo BCAA dehydrogenase E2 protein] N6-S-[2-methylpropanoyl]dihydrolipoyl-L-lysine + CO(2)  (intracellular)

354. MNXR19382_i, EC 2.3.1.168
   isobutyryl-CoA + an [apo BCAA dehydrogenase E2 protein] N6-dihydrolipoyl-L-lysine <=> an [apo BCAA dehydrogenase E2 protein] N6-S-[2-methylpropanoyl]dihydrolipoyl-L-lysine + CoA  (intracellular)
   Genes: MetaCyc_GJ7J_6038_MONOMER

355. MNXR55114_i, EC 2.4.2.-
   H(+) + 5-phosphoribosyl diphosphate + 4-aminobenzoate <=> diphosphate(3-) + CO(2) + 4-(β-D-ribofuranosyl)aminobenzene-5'-phosphate  (intracellular)
   Genes: MetaCyc_GJ7J_3296_MONOMER

356. MNXR55115_i, EC 3.5.1.6
   H(+) + H(+) + 3-ureido-isobutyrate + H2O <=> CO(2) + NH4(+) + (R)-3-aminoisobutyric acid zwitterion  (intracellular)

357. MNXR20899_i, EC 1.14.12.13
   H(+) + NADH(2-) + dioxygen + 2-fluorobenzoate <=> CO(2) + catechol + NAD(+) + fluoride  (intracellular)
   Genes: MetaCyc_GJ7J_7099_MONOMER

358. MNXR20901_i, EC 1.14.12.13
   H(+) + NADH(2-) + 2-iodobenzoate + dioxygen <=> CO(2) + iodide + catechol + NAD(+)  (intracellular)
   Genes: MetaCyc_GJ7J_7099_MONOMER

359. MNXR20900_i, EC 1.14.12.13
   H(+) + NADH(2-) + 2-bromobenzoate + dioxygen <=> CO(2) + catechol + NAD(+) + bromide  (intracellular)
   Genes: MetaCyc_GJ7J_7099_MONOMER

360. MNXR63176_i, EC 1.14.12.13
   H(+) + NADH(2-) + dioxygen + 2-halobenzoate <=> CO(2) + catechol + halide + NAD(+)  (intracellular)
   Genes: MetaCyc_GJ7J_7099_MONOMER

361. MNXR61477_i, EC 3.8.1.10, 3.8.1.2
   H2O + an (S)-2-haloacid <=> (R)-2-hydroxyacid + halide  (intracellular)
   Genes: MetaCyc_GJ7J_6314_MONOMER or MetaCyc_GJ7J_4169_MONOMER or MetaCyc_GJ7J_4622_MONOMER or MetaCyc_GJ7J_1829_MONOMER

362. 2-oxoglutarate:oxygen oxidoreductase (decarboxylating, ethylene-forming), EC 1.13.12.19
   2 H(+) + 2-oxoglutarate + dioxygen <=> 3 CO(2) + H2O + ethene  (intracellular)
   KEGG R09784

363. MNXR9564_i, EC 1.14.11.34
   H(+) + N(omega)-hydroxyarginine + CO(2) + succinate(2-) <=> 2-oxoglutarate + dioxygen + L-argininium(1+)  (intracellular)

364. phytanoyl-CoA, 2-oxoglutarate:oxygen oxidoreductase (2-hydroxylating), EC 1.14.11.18
   CO(2) + succinate(2-) + 2-hydroxyphytanoyl-CoA(4-) <=> 2-oxoglutarate + dioxygen + phytanoyl-CoA(4-)  (intracellular)
   Genes: MetaCyc_GJ7J_72_MONOMER
   KEGG R05722

365. MNXR64142_i, EC 1.14.11.-
   CO(2) + succinate(2-) + a 2-hydroxy-3-methyl-branched 2,3,4-saturated fatty acyl-CoA <=> 2-oxoglutarate + dioxygen + a 3-methyl-branched 2,3,4-saturated fatty acyl-CoA  (intracellular)
   Genes: MetaCyc_GJ7J_72_MONOMER

366. L-Lysine:2-oxoglutarate 6-aminotransferase, EC 2.6.1.36
   2-oxoglutarate + L-lysinium(1+) <=> allysine zwitterion + L-glutamate  (intracellular)
   KEGG R00457

367. MNXR35949_i, EC 3.4.19.9
   H2O + a glutathione-toxin conjugate <=> a [Cys-Gly]-S-conjugate + L-glutamate  (intracellular)
   Genes: MetaCyc_GJ7J_6380_MONOMER

368. MNXR36124_i, EC 3.4.11.2
   S-alkyl-L-cysteine + glycine <=> a [Cys-Gly]-S-conjugate + H2O  (intracellular)
   Genes: MetaCyc_GJ7J_2327_MONOMER

369. dTDP-4-amino-4,6-dideoxy-D-galactose:2-oxoglutarate aminotransferase, EC 2.6.1.-, 2.6.1.59
   dTDP-4-amino-4,6-dideoxy-D-galactose + 2-oxoglutarate <=> dTDP-4-dehydro-6-deoxy-alpha-D-glucose + L-glutamate  (intracellular)
   KEGG R04438

370. MNXR37935_i, EC 6.3.2.17
   a 5,10-methylene-tetrahydrofolate + ATP + L-glutamate <=> a 5,10-methylene-tetrahydrofolate + ADP + phosphate  (intracellular)
   Genes: MetaCyc_GJ7J_5296_MONOMER

371. MNXR37110_i, EC 6.3.2.17
   ATP + an N10-formyl-tetrahydrofolate + L-glutamate <=> ADP + an N10-formyl-tetrahydrofolate + phosphate  (intracellular)
   Genes: MetaCyc_GJ7J_5296_MONOMER

372. MNXR37108_i, EC 6.3.2.17
   a tetrahydrofolate-glutamate + ATP + L-glutamate <=> a tetrahydrofolate-glutamate + ADP + phosphate  (intracellular)
   Genes: MetaCyc_GJ7J_5296_MONOMER

373. MNXR63001_i
   L-glutamate + N-acetylglutaminylglutamine amide <=> L-glutamine zwitterion + N-acetylglutaminylglutamine  (intracellular)
   Genes: MetaCyc_GJ7J_4338_MONOMER or MetaCyc_GJ7J_2678_MONOMER or MetaCyc_GJ7J_3205_MONOMER

374. MNXR63000_i
   H(+) + CoA + H2O + N-acetylglutaminylglutamine <=> acetyl-CoA(4-) + 2 L-glutamine zwitterion  (intracellular)

375. MNXR22346_i, EC 3.1.2.-
   H2O + 3-[(3aS,4S,5R,7aS)-5-hydroxy-7a-methyl-1-oxo-octahydro-1H-inden-4-yl]-3-oxopropanoyl-CoA <=> H(+) + 3-[(3aS,4S,5R,7aS)-5-hydroxy-7a-methyl-1-oxo-octahydro-1H-indene-4-carboxylate + acetyl-CoA(4-)  (intracellular)

376. Acetyl-CoA:N-hydroxyarylamine O-acetyltransferase, EC 2.3.1.118
   CoA + N-acetoxyarylamine <=> an N-hydroxy-arylamine + acetyl-CoA(4-)  (intracellular)
   Genes: MetaCyc_GJ7J_3738_MONOMER
   KEGG R08386

377. MNXR63213_i, EC 2.3.1.174
   CoA + 3-oxoadipyl-CoA(5-) <=> acetyl-CoA(4-) + succinyl-CoA  (intracellular)
   Genes: MetaCyc_GJ7J_6816_MONOMER or MetaCyc_GJ7J_3553_MONOMER

378. MNXR64155_i, EC 2.8.3.5
   acetoacetate + succinyl-CoA <=> succinate(2-) + acetoacetyl-CoA  (intracellular)
   Genes: MetaCyc_GJ7J_2039_MONOMER or MetaCyc_GJ7J_2040_MONOMER

379. MNXR62144_i, EC 2.8.3.6
   succinate(2-) + 4-methyl-3-oxoadipyl-CoA <=> 4-methyl-3-oxoadipate + succinyl-CoA  (intracellular)
   Genes: MetaCyc_GJ7J_4651_MONOMER or MetaCyc_GJ7J_4652_MONOMER

380. MNXR61631_i, EC 2.8.3.6
   3-oxoadipate + succinyl-CoA <=> 3-oxoadipyl-CoA(5-) + succinate(2-)  (intracellular)
   Genes: MetaCyc_GJ7J_4651_MONOMER or MetaCyc_GJ7J_4652_MONOMER

381. MNXR64188_i, EC 6.2.1.4
   H(+) + CoA + succinate(2-) + GTP <=> GDP(2-) + phosphate + succinyl-CoA  (intracellular)
   Genes: MetaCyc_GJ7J_2603_MONOMER

382. MNXR64196_i, EC 2.3.1.117
   H2O + (S)-2,3,4,5-tetrahydrodipicolinate(2-) + succinyl-CoA <=> CoA + L-2-succinylamino-6-oxoheptanedioate(3-)  (intracellular)
   Genes: MetaCyc_GJ7J_1807_MONOMER

383. MNXR63343_i, EC 2.3.1.109
   H(+) + N(2)-succinyl-L-ornithinate(1-) + CoA <=> L-ornithinium(1+) + succinyl-CoA  (intracellular)
   Genes: MetaCyc_GJ7J_1140_MONOMER or MetaCyc_GJ7J_1141_MONOMER

384. MNXR61879_i, EC 2.3.1.109
   H(+) + CoA + N(2)-(3-carboxylatopropionyl)-L-arginine(1-) <=> L-argininium(1+) + succinyl-CoA  (intracellular)
   Genes: MetaCyc_GJ7J_1140_MONOMER or MetaCyc_GJ7J_1141_MONOMER